Cacng2
Organism: Rattus norvegicus (translated from human by orthology)
Identifier: Q71RJ2
Protein name: Voltage-dependent calcium channel gamma-2 subunit

Regulation collected from pathway and interaction resources:
- Mapk1 acts on Cacng2 [Sparser, iPTMnet; PMID 19968761]
- Prkaca inhibits Cacng2 [HPRD, HPRD-phos, PhosphoPoint, PhosphoSite, SIGNOR, iPTMnet; PMID 11805122]
- Signalling regulators without a cited paper, each acts on Cacng2: A6JJR8 [iPTMnet]
- Signalling regulators without a cited paper, each activates Cacng2: Cnr1 [Wang]
- Signalling regulators without a cited paper, each inhibits Cacng2: Stx1a [Wang]
- Phosphorylation at Thr321 by Prkaca [HPRD, KEA, PhosphoSite, SIGNOR; PMID 11805122]; Mapk1 [PhosphoSite]; Prkaca [PhosphoSite]
- Binding partners, no direction known: Dlg4 [BioGRID, HINT, HPRD; PMID 11805122, 12359873]